Sulfur metabolism - Paraburkholderia sabiae
KEGG pathway psaa00920
Organism: Paraburkholderia sabiae (Prokaryotes > Bacteria > Betaproteobacteria > Paraburkholderia)
The steps and any description are KEGG's general ones. This genome's genes are matched to them by orthology.
Class: Metabolism > Energy metabolism

Assimilatory sulfate reduction, sulfate => H2S (module M00176, complete in this genome):
Step 1: Sulfate <=> Adenylyl sulfate. ATP + Sulfate <=> Diphosphate + Adenylyl sulfate (R00529, EC 2.7.7.4). Catalysed by sulfate adenylyltransferase subunit 1: QEN71_25230; sulfate adenylyltransferase subunit 2: cysD (QEN71_25235).
Step 2: Adenylyl sulfate => 3'-Phosphoadenylyl sulfate. ATP + Adenylyl sulfate <=> ADP + 3'-Phosphoadenylyl sulfate (R00509, EC 2.7.1.25). Catalysed by adenylylsulfate kinase: cysC (QEN71_25810), cysC (QEN71_42080).
Step 3: 3'-Phosphoadenylyl sulfate => Sulfite. Thioredoxin + 3'-Phosphoadenylyl sulfate <=> Thioredoxin disulfide + Sulfite + Adenosine 3',5'-bisphosphate (R02021, EC 1.8.4.8). Catalysed by phosphoadenosine phosphosulfate reductase: QEN71_25240.
Step 4: Sulfite <=> Hydrogen sulfide. Hydrogen sulfide + 3 NADP+ + 3 H2O <=> Sulfite + 3 NADPH + 3 H+ (R00858, EC 1.8.1.2). Catalysed by sulfite reductase (NADPH) flavoprotein alpha-component: QEN71_37790; sulfite reductase (NADPH) hemoprotein beta-component: QEN71_25250, QEN71_36865.

Cysteine biosynthesis, serine => cysteine (module M00021, complete in this genome):
Step 1: L-Serine => O-Acetyl-L-serine. L-Serine + Acetyl-CoA <=> O-Acetyl-L-serine + CoA (R00586, EC 2.3.1.30). Catalysed by serine O-acetyltransferase: cysE (QEN71_06105), QEN71_18060.
Step 2: O-Acetyl-L-serine + Hydrogen sulfide => L-Cysteine. O-Acetyl-L-serine + Hydrogen sulfide <=> L-Cysteine + Acetate (R00897, EC 2.5.1.47). Catalysed by cysteine synthase: QEN71_36645.

Dimethylsulfoniopropionate (DMSP) degradation, demethylation pathway, DMSP => methanethiol (module M00990, partly present):
Step 1: S,S-Dimethyl-beta-propiothetin => 3-(Methylthio)propanoate. Reaction R10333. No gene is listed for this step.
Step 2: 3-(Methylthio)propanoate => 3-(Methylthio)propanoyl-CoA. ATP + 3-(Methylthio)propanoate + CoA <=> AMP + Diphosphate + 3-(Methylthio)propanoyl-CoA (R10820, EC 6.2.1.44). Catalysed by 3-(methylthio)propionyl---CoA ligase: QEN71_14850, QEN71_21890, QEN71_35680.
Step 3: 3-(Methylthio)propanoyl-CoA => 3-(Methylthio)acryloyl-CoA. 3-(Methylthio)propanoyl-CoA + Acceptor <=> 3-(Methylthio)acryloyl-CoA + Reduced acceptor (R11130, EC 1.3.99.41). Catalysed by 3-(methylsulfanyl)propanoyl-CoA dehydrogenase: QEN71_02060, QEN71_04185, QEN71_15085.
Step 4: 3-(Methylthio)acryloyl-CoA => Methanethiol + Acetaldehyde. Reaction R10936. No gene is listed for this step.

Further reactions:
Thiosulfate => Sulfate. Thiosulfate + 5 H2O + 8 Ferricytochrome c <=> 2 Sulfate + 8 Ferrocytochrome c + 10 H+ (R10151). Catalysed by sulfane dehydrogenase subunit SoxC: soxC (QEN71_29815); S-disulfanyl-L-cysteine oxidoreductase SoxD: QEN71_29810.
Sulfate <=> Adenylyl sulfate. ADP + Sulfate <=> Orthophosphate + Adenylyl sulfate (R00530, EC 2.7.7.5). Catalysed by sulfate adenylyltransferase (ADP) / ATP adenylyltransferase: QEN71_33095.
O-Succinyl-L-homoserine + Hydrogen sulfide => Succinate + L-Homocysteine. O-Succinyl-L-homoserine + Hydrogen sulfide <=> L-Homocysteine + Succinate (R01288, EC 2.5.1.-). Catalysed by O-succinylhomoserine sulfhydrylase: QEN71_17685.
Methanethiol => Hydrogen sulfide. Methanethiol + Oxygen + H2O <=> Hydrogen sulfide + Formaldehyde + Hydrogen peroxide (R01851, EC 1.8.3.4). Catalysed by methanethiol oxidase: QEN71_16675.
Thiosulfate => Sulfite. Thiosulfate + Cyanide ion <=> Sulfite + Thiocyanate (R01931, EC 2.8.1.1). Catalysed by thiosulfate/3-mercaptopyruvate sulfurtransferase: QEN71_15255.
L-Homoserine => O-Succinyl-L-homoserine. Succinyl-CoA + L-Homoserine <=> CoA + O-Succinyl-L-homoserine (R01777, EC 2.3.1.46). Catalysed by homoserine O-acetyltransferase/O-succinyltransferase: QEN71_00290, QEN71_16300; homoserine O-succinyltransferase/O-acetyltransferase: QEN71_42520.
Alkanesulfonate => Sulfite. Alkanesulfonate + Reduced FMN + Oxygen <=> Aldehyde + FMN + Sulfite + H2O (R07210, EC 1.14.14.5). Catalysed by FMN reductase: QEN71_12680; alkanesulfonate monooxygenase: QEN71_11805, QEN71_11810, QEN71_11845, ssuD (QEN71_22685).
Methanesulfonic acid => Sulfite. Methanesulfonic acid + NADH + H+ + Oxygen <=> Formaldehyde + NAD+ + Sulfite + H2O (R09513, EC 1.14.13.111). Catalysed by toluene monooxygenase system ferredoxin subunit: QEN71_40035.
Methanesulfonic acid => Sulfite. Methanesulfonic acid + Reduced FMN + Oxygen <=> FMN + Sulfite + H2O + Formaldehyde (R10206, EC 1.14.14.34, 1.14.14.5). Catalysed by FMN reductase: QEN71_12680; alkanesulfonate monooxygenase: QEN71_11805, QEN71_11810, QEN71_11845, ssuD.

Other genes on the map:
QEN71_01080: sulfate ABC transporter substrate-binding protein [K02048]
QEN71_22585: sulfate ABC transporter substrate-binding protein [K23163]
cysT (QEN71_22580): sulfate ABC transporter permease subunit CysT [K02046]
cysW (QEN71_22575): sulfate ABC transporter permease subunit CysW [K02047]
QEN71_22570: sulfate ABC transporter ATP-binding protein [K02045; EC 7.3.2.3]
QEN71_11795: NrtA/SsuA/CpmA family ABC transporter substrate-binding protein [K15553]
QEN71_11835: ABC transporter substrate-binding protein [K15553]
QEN71_11850: ABC transporter substrate-binding protein [K15553]
QEN71_11865: ABC transporter substrate-binding protein [K15553]
QEN71_13145: ABC transporter substrate-binding protein [K15553]
QEN71_15290: ABC transporter substrate-binding protein [K15553]
QEN71_16490: sulfonate ABC transporter substrate-binding protein [K15553]
QEN71_21110: sulfonate ABC transporter substrate-binding protein [K15553]
QEN71_22270: ABC transporter substrate-binding protein [K15553]
QEN71_23895: ABC transporter substrate-binding protein [K15553]
QEN71_29785: ABC transporter substrate-binding protein [K15553]
QEN71_32460: ABC transporter substrate-binding protein [K15553]
QEN71_11785: ABC transporter permease subunit [K15554]
QEN71_11860: ABC transporter permease subunit [K15554]
QEN71_13135: ABC transporter permease [K15554]
QEN71_15300: ABC transporter permease [K15554]
QEN71_22260: ABC transporter permease [K15554]
ssuC (QEN71_22680): aliphatic sulfonate ABC transporter permease SsuC [K15554]
QEN71_29790: ABC transporter permease [K15554]
QEN71_29795: ABC transporter permease [K15554]
QEN71_32455: ABC transporter permease [K15554]
QEN71_11790: ABC transporter ATP-binding protein [K15555; EC 7.6.2.14]
QEN71_11855: ABC transporter ATP-binding protein [K15555; EC 7.6.2.14]
QEN71_13140: ABC transporter ATP-binding protein [K15555; EC 7.6.2.14]
QEN71_15295: ABC transporter ATP-binding protein [K15555; EC 7.6.2.14]
QEN71_22265: ABC transporter ATP-binding protein [K15555; EC 7.6.2.14]
QEN71_22675: ATP-binding cassette domain-containing protein [K15555; EC 7.6.2.14]
QEN71_29800: ABC transporter ATP-binding protein [K15555; EC 7.6.2.14]
QEN71_32450: ABC transporter ATP-binding protein [K15555; EC 7.6.2.14]

Modules complete in this genome:
Cysteine biosynthesis, serine => cysteine (M00021)
Assimilatory sulfate reduction, sulfate => H2S (M00176)
